EMBL GEMs Rhizobium larrymoorei ATCC 51759, a genome-scale metabolic model of Rhizobium larrymoorei ATCC 51759: subsystems with one or two reactions
The model file names no subsystems; reactions are grouped by the subsystem or pathway that their identifiers have in BiGG, VMH, KEGG or MetaCyc, so a group may be only a fragment of its pathway.

1. HPA permease
   H+ [periplasm] + 3 Hydroxyphenylacetic acid [periplasm] => H+ [cytosol] + 3 Hydroxyphenylacetic acid [cytosol]
   Genes: WP_027676995.1 or WP_051441449.1
2. HPA monooxygenase, EC 1.14.14.9
   H+ + NADH + O2 + 3 Hydroxyphenylacetic acid => H2O + NAD+ + 3-4-Dihydroxyphenylacetate  (cytosol)
Subsystem: Aromatic Acid Breakdown

1. 3-oxoadipyl-CoA thiolase, EC 2.3.1.174
   CoA + 3-Oxoadipyl-CoA => Acetyl-CoA + Succinyl-CoA  (cytosol)
   Genes: WP_027673550.1 or WP_027675146.1
Subsystem: Benzoate degradation

1. 4-Aminobutyraldehyde:NAD+ oxidoreductase, EC 1.2.1.3
   4-Aminobutanal + H2O + NADP+ => 4-Aminobutanoate + 2 H+ + NADPH  (cytosol)
   Genes: WP_027674255.1
Subsystem: Urea cycle and metabolism of amino groups

1. Acyl-CoA dehydrogenase (butanoyl-CoA), EC 1.3.99.2
   Crotonoyl-CoA + H+ + NADH => Butanoyl-CoA + NAD+  (cytosol)
   Genes: WP_027673011.1 or WP_027674912.1 or WP_027676392.1
2. Acyl-CoA dehydrogenase (hexanoyl-CoA), EC 1.3.1.44
   H+ + Trans-Hex-2-enoyl-CoA + NADH => Hexanoyl-CoA (n-C6:0CoA) + NAD+  (cytosol)
   Genes: WP_027673011.1 or WP_027674912.1
Subsystem: Fatty Acid Degradation

1. Acyl CoA dehydrogenase  2 methylbutnoyl CoA, EC 1.3.99.2
   O2 + 2 2-Methylbutanoyl-CoA => 2 H2O + 2 Trans-2-Methylbut-2-enoyl-CoA  (cytosol)
   Genes: WP_027676392.1
Subsystem: Lipids

1. Acetyl-CoA synthase (propionate), EC 6.2.1.17
   ATP + CoA + Propionate (n-C3:0) => AMP + Propanoyl-CoA + Diphosphate  (cytosol)
   Genes: WP_027673850.1
2. Propionyl-CoA carboxylase, EC 6.4.1.3
   ATP + Bicarbonate + Propanoyl-CoA => ADP + H+ + (S)-Methylmalonyl-CoA + Phosphate  (cytosol)
   Genes: WP_027675224.1
Subsystem: Propanoate metabolism

1. Adenylate kinase (Inorganic triphosphate), EC 2.7.4.3
   AMP + Inorganic triphosphate <=> ADP + Diphosphate  (cytosol)
   Genes: WP_027677408.1
2. CTP synthase  NH3, EC 6.3.4.2
   ATP + Ammonium + UTP => ADP + CTP + 2 H+ + Phosphate  (cytosol)
   Genes: WP_084631354.1
Subsystem: Nucleotide Metabolism

1. 4 amino 5 hydroxymethyl 2 methylpyrimidine synthetase
   5-amino-1-(5-phospho-D-ribosyl)imidazole + H2O => 4-Amino-5-hydroxymethyl-2-methylpyrimidine + Glycolaldehyde + 0.5 O2 + Phosphate  (cytosol)
   Genes: WP_027676734.1
Subsystem: Coenzymes and prosthetic groups

1. D-alanine transaminase, EC 2.6.1.21
   2-Oxoglutarate + D-Alanine <=> D-Glutamate + Pyruvate  (cytosol)
   Genes: WP_027675197.1
Subsystem: Stickland Reaction

1. Alcohol dehydrogenase Propanal, EC 1.1.1.202
   H+ + NADH + Propanal <=> NAD+ + 1-Propanol  (cytosol)
   Genes: WP_027675211.1
2. Methylmalonate-semialdehyde dehydrogenase (propanol), EC 1.2.1.87
   CoA + NAD+ + Propanal <=> H+ + NADH + Propanoyl-CoA  (cytosol)
   Genes: WP_027674631.1
Subsystem: 1 2 Propanediol Catabolism

1. Peroxidase (multiple substrates), EC 1.11.1.7
   Hydrogen peroxide + Methanol => Formaldehyde + 2 H2O  (cytosol)
   Genes: WP_027675162.1
2. Aldehyde dehydrogenase  formaldehyde  NAD, EC 1.2.1.46
   Formaldehyde + H2O + NAD+ => Formate + 2 H+ + NADH  (cytosol)
   Genes: WP_027674330.1 or WP_027676049.1 or WP_051441385.1
Subsystem: Redox Metabolism

1. Anthranilate synthase 2, EC 4.1.3.27
   Chorismate + Ammonium => Anthranilate + H+ + H2O + Pyruvate  (cytosol)
Subsystem: Phenylalanine, tyrosine and tryptophan biosynthesis

1. B alanine pyruvate aminotransferase, EC 2.6.1.18
   Beta-Alanine + Pyruvate <=> L-Alanine + Malonate semialdehyde  (cytosol)
Subsystem: beta-Alanine metabolism

1. Betaine-aldehyde dehydrogenase, EC 1.2.1.8
   Betaine aldehyde + H2O + NADP+ => Glycine betaine + 2 H+ + NADPH  (cytosol)
   Genes: WP_037171007.1
2. CHOLINE-SULFATASE-RXN, EC 3.1.6.6
   H2O + Choline sulfate => Choline + H+ + Sulfate  (cytosol)
   Genes: WP_027675175.1
Subsystem: Alternate Carbon and Nitrogen source, Amines and Polyamines Metabolism

1. Beta-glucosidase, EC 3.2.1.74
   H2O + Cellobiose => 2 D-Glucose  (cytosol)
   Genes: WP_027674126.1
2. Alpha glucosidase, EC 3.2.1.20
   H2O + Maltose => 2 D-Glucose  (cytosol)
   Genes: WP_027677109.1
Subsystem: Starch and sucrose metabolism

1. Catechol 2 3 dioxygenase, EC 1.13.11.2
   O2 + Catechol => 2-Hydroxymuconate semialdehyde  (cytosol)
   Genes: WP_051441411.1
2. 2 hydroxymuconic semi aldehyde, EC 3.7.1.9
   H2O + 2-Hydroxymuconate semialdehyde => Formate + 2 H+ + 2-Oxopent-4-enoate  (cytosol)
   Genes: WP_027675363.1
Subsystem: Aromatic Compounds Degradation, Toluene Pathway

1. Cellobiose phosphorylase, EC 2.4.1.20
   Phosphate + Cellobiose <=> D-Glucose 1-phosphate + D-Glucose  (cytosol)
   Genes: WP_027673526.1
Subsystem: Cellulose Metabolism

1. Choline dehydrogenase  FAD dependent, EC 1.1.99.1
   Choline + FAD => Betaine aldehyde + FADH2  (cytosol)
   Genes: WP_027674340.1
Subsystem: Other function

1. 1,2-Dihydroxy-1,2-dihydrophenylacetyl-CoA Hydratase/Isomerase/Ketothiolase complex
   CoA + 2 H2O + 1,2-Dihydroxy-1,2-dihydrophenylacetyl-CoA => (3S)-3-Hydroxyadipyl-CoA + Acetyl-CoA + H+ + H2  (cytosol)
   Genes: WP_027675135.1 and WP_027675140.1 and WP_027675146.1
Subsystem: Phenylacetyl-CoA pathway

1. GTP cyclohydrolase II
   GTP + 3 H2O => Formate + 2 H+ + Diphosphate + 2 5 Diamino 6 hydroxy 4 5 phosphoribosylamino pyrimidine  (cytosol)
   Genes: WP_027675169.1 or WP_027676084.1 or WP_027677027.1 or WP_084631789.1
2. Diaminohydroxyphosphoribosylaminopyrimidine deaminase
   H+ + H2O + 2 5 Diamino 6 hydroxy 4 5 phosphoribosylamino pyrimidine => 5-Amino-6-(5'-phosphoribosylamino)uracil + Ammonium  (cytosol)
Subsystem: Riboflavin metabolism

1. Decaprenyl synthase, EC 2.5.1.91
   Farnesyl diphosphate + 7 Isopentenyl diphosphate => 7 Diphosphate + All trans Decaprenyl diphosphate  (cytosol)
   Genes: WP_027673337.1
2. Undecaprenyl-diphosphate synthase
   Isopentenyl diphosphate + All trans Decaprenyl diphosphate => Diphosphate + Undecaprenyl diphosphate  (cytosol)
   Genes: WP_027673337.1
Subsystem: Polyprenyl Metabolism

1. Formate dehydrogenase, EC 1.2.1.2
   Formate + NAD+ => CO2 + NADH  (cytosol)
   Genes: WP_027673118.1 and WP_037170653.1
Subsystem: Methane metabolism

1. Ferredoxin---NADP+ reductase, EC 1.18.1.2
   H+ + NADP+ + 2 Reduced ferredoxin <=> NADPH + 2 Oxidized ferredoxin  (cytosol)
Subsystem: Photosynthesis

1. GADktpp, EC 1.1.99.3
   FAD [cytosol] + D-Gluconate [periplasm] <=> FADH2 [cytosol] + 2-Dehydro-D-gluconate [periplasm]
Subsystem: Glycolysis

1. D-galactarte transport via proton symport, reversible
   D-Galactarate [extracellular space] + H+ [extracellular space] <=> D-Galactarate [cytosol] + H+ [cytosol]
Subsystem: Putative Transporters

1. Glycine cleavage complex, EC 2.1.2.10
   5,6,7,8-Tetrahydrofolate + S Aminomethyldihydrolipoylprotein => 5,10-Methylenetetrahydrofolate + Ammonium + Dihydrolipolprotein  (cytosol)
   Genes: WP_027673313.1
Subsystem: One carbon pool by folate

1. Glucan hydrolysis by beta-1,4- and beta-1,3 glucosidase
   3 H2O + Beta-1,3/1,4-glucan (Barley, n=4, Glc beta1->3,4 Glc) => 4 D-Glucose  (cytosol)
   Genes: WP_027674126.1 or WP_027676203.1
2. Glucan hydrolysis by beta-1,4- and beta-1,3 glucosidase
   5 H2O + Beta-1,3/1,4-glucan (Barley, n=6, Glc beta1->3,4 Glc) => 6 D-Glucose  (cytosol)
   Genes: WP_027674126.1 or WP_027676203.1
Subsystem: Glucan Metabolism

1. Glycolate dehydrogenase (NAD), EC 1.1.1.79
   Glyoxylate + H+ + NADH => Glycolate + NAD+  (cytosol)
   Genes: WP_027674163.1 or WP_027675514.1
2. Glycolate dehydrogenase (NADP), EC 1.1.1.79
   Glyoxylate + H+ + NADPH => Glycolate + NADP+  (cytosol)
   Genes: WP_027674163.1 or WP_027675514.1
Subsystem: Glyoxylate Metabolism

1. Glyoxalase I; Ni-dependent, EC 4.4.1.5
   (R)-S-Lactoylglutathione <=> Reduced glutathione + Methylglyoxal  (cytosol)
   Genes: WP_027673159.1
Subsystem: Calvin cycle/Pentose phosphate pathway

1. Potassium transport out via proton antiport
   Potassium [cytosol] + H+ [extracellular space] => H+ [cytosol] + Potassium [extracellular space]
   Genes: WP_027673726.1 or WP_027673730.1 or WP_027677166.1 or WP_027677169.1 or WP_027677170.1 or WP_027677171.1
Subsystem: Channel-type facilitator

1. Lactate dehydrogenase
   Menaquinol 8 + 2 Pyruvate + Dihydrolipoyl carrier protein LarG <=> 2 D-Lactate + Menaquinone 8 + Lipoyl carrier protein LarG  (cytosol)
Subsystem: Anaplerotic Pathway

1. Laminaribiase
   H2O + Laminaribiose => 2 D-Glucose  (cytosol)
   Genes: WP_027674126.1
2. Laminarinase (extracellular)
   14 H2O + Laminarin (n=30 repeat units, beta -1,3 glc) => 15 Laminaribiose  (extracellular space)
   Genes: WP_027676203.1
Subsystem: Laminarine Metabolism

1. 2C-methyl-D-erythritol 2,4 cyclodiphosphate dehydratase
   2-C-methyl-D-erythritol 2,4-cyclodiphosphate + NADPH => 1-hydroxy-2-methyl-2-(E)-butenyl 4-diphosphate + H2O + NADP+  (cytosol)
   Genes: WP_027673597.1
Subsystem: Terpenoid backbone biosynthesis

1. Myo Inositol 1 phosphate synthase, EC 5.5.1.4
   D-Glucose 6-phosphate => 1D-myo-Inositol 1-phosphate  (cytosol)
   Genes: WP_027674350.1 or WP_027676715.1
Subsystem: Inositol phosphate metabolism

1. Methylmalonate-semialdehyde dehydrogenase (malonic semialdehyde), EC 1.2.1.27
   CoA + Malonate semialdehyde + NAD+ => Acetyl-CoA + CO2 + NADH  (cytosol)
   Genes: WP_027674631.1
Subsystem: Inositol Metabolism

1. MOTS
   Maltoheptaose => Maltooligosyltrehalose  (cytosol)
   Genes: WP_027676850.1
2. MOTH
   H2O + Maltooligosyltrehalose => Maltopentaose + Trehalose  (cytosol)
Subsystem: Sugar Metabolism

1. NAPRTase, EC 2.4.2.11
   H+ + Nicotinate + 5-Phospho-alpha-D-ribose 1-diphosphate => Nicotinate D-ribonucleotide + Diphosphate  (cytosol)
   Genes: WP_027674618.1
Subsystem: Nicotinate and nicotinamide metabolism

1. Ammomnium proton dissociation
   H+ + Ammonia <=> Ammonium  (cytosol)
   Genes: none (spontaneous)
Subsystem: Other

1. Nucleoside-triphosphatase (ATP), EC 3.6.4.9
   ATP + H2O => ADP + H+ + Phosphate  (cytosol)
   Genes: WP_027674595.1 or WP_027676534.1
2. ATP maintenance requirement, EC 3.6.1.15, 3.6.1.3, 3.6.1.5
   ATP + H2O => ADP + H+ + Phosphate  (cytosol)
   Genes: none (spontaneous)
Subsystem: Biomass and maintenance functions

1. 5-Oxoproline amidohydrolase (ATP-hydrolysing) (ir), EC 3.5.2.9
   ATP + 2 H2O + 5-Oxoproline => ADP + L-Glutamate + H+ + Phosphate  (cytosol)
   Genes: WP_027676431.1 or WP_027676432.1
Subsystem: Glutathione metabolism

1. Pyruvate dehydrogenase (lipoamide), EC 1.2.4.1
   H+ + Pyruvate + Lipoamide => CO2 + S-Acetyldihydrolipoamide  (cytosol)
   Genes: WP_027673237.1
2. Pyruvate dehydrogenase (dihydrolipoamide) reversible, EC 2.3.1.12
   CoA + S-Acetyldihydrolipoamide <=> Acetyl-CoA + Dihydrolipoamide  (cytosol)
Subsystem: Gluconeogenesis

1. Polyphosphate kinase
   ATP + Diphosphate => ADP + Inorganic triphosphate  (cytosol)
   Genes: WP_027676009.1 or WP_027676163.1
2. Polyphosphate kinase
   ATP + Phosphate => ADP + Diphosphate  (cytosol)
   Genes: WP_027676009.1
Subsystem: Respiration

1. Pyridoxine oxidase, EC 1.4.3.5
   O2 + Pyridoxine => Hydrogen peroxide + Pyridoxal  (cytosol)
   Genes: WP_027677020.1
Subsystem: Vitamin B6 metabolism

1. Raffinose transport via ABC system (import)
   ATP [cytosol] + H2O [cytosol] + Raffinose [extracellular space] => ADP [cytosol] + H+ [cytosol] + Phosphate [cytosol] + Raffinose [cytosol]
   Genes: WP_027675085.1 and WP_027675341.1 and WP_027676668.1
2. L-threonine transport via ABC system
   ATP [cytosol] + H2O [cytosol] + L-Threonine [extracellular space] => ADP [cytosol] + H+ [cytosol] + Phosphate [cytosol] + L-Threonine [cytosol]
   Genes: WP_027675772.1 and WP_027675773.1 and WP_027675774.1 and WP_027677112.1 and WP_037171048.1
Subsystem: ATP-driven transport

1. Raffinose hydrolyzing enzyme, EC 3.2.1.26
   H2O + Raffinose => D-Fructose + Melibiose  (cytosol)
   Genes: WP_037171693.1
Subsystem: Raffinose Metabolism

1. Raffinose hydrolase, EC 3.2.1.26
   H2O + Raffinose => D-Fructose + Melibiose  (periplasm)
   Genes: WP_037171693.1
Subsystem: Alternate Carbon source

1. D-sorbitol transport via PEP:Pyr PTS
   Phosphoenolpyruvate [cytosol] + D-Sorbitol [extracellular space] => Pyruvate [cytosol] + D-Sorbitol 6-phosphate [cytosol]
Subsystem: PEP-dependent transporter

1. D sorbitol transport in via proton symport
   H+ [extracellular space] + D-Sorbitol [extracellular space] => H+ [cytosol] + D-Sorbitol [cytosol]
Subsystem: Secondary transporters

1. Sucrose phosphate synthase, EC 2.4.1.14
   D-Fructose 6-phosphate + UDPglucose => H+ + Sucrose 6-phosphate + UDP  (cytosol)
   Genes: WP_027673869.1
2. Sucrose-phosphate phosphatase, EC 3.1.3.24
   H2O + Sucrose 6-phosphate => Phosphate + Sucrose  (cytosol)
   Genes: WP_027673868.1
Subsystem: Glycogen and sucrose metabolism

1. Succinyl-coA reductase (NADPH), EC 1.2.1.76
   H+ + NADPH + Succinyl-CoA <=> CoA + NADP+ + Succinic semialdehyde  (cytosol)
   Genes: WP_027674667.1
Subsystem: Oxidoreduction of electron transfer metabolites

1. Succinate transport via ABC system
   ATP [cytosol] + H2O [cytosol] + Succinate [extracellular space] => ADP [cytosol] + H+ [cytosol] + Phosphate [cytosol] + Succinate [cytosol]
   Genes: WP_027674945.1
Subsystem: SUCC transport

1. Hydrogen peroxide reductase (thioredoxin), EC 1.11.1.16
   Hydrogen peroxide + Reduced thioredoxin => 2 H2O + Oxidized thioredoxin  (cytosol)
   Genes: (WP_027673410.1 and WP_027673466.1) or (WP_027673410.1 and WP_027674671.1)
Subsystem: Cofactor and Prosthetic Group Metabolism

1. Thiaminase, EC 3.5.99.2
   H2O + Thiamin => 4-Amino-5-hydroxymethyl-2-methylpyrimidine + 4-Methyl-5-(2-hydroxyethyl)-thiazole + H+  (cytosol)
Subsystem: Thiamine metabolism

1. Tryptophan transaminase, EC 2.6.1.27
   2-Oxoglutarate + L-Tryptophan <=> L-Glutamate + Indolepyruvate  (cytosol)
   Genes: WP_027673424.1 or WP_027673750.1 or WP_027675296.1 or WP_027675354.1 or WP_027676330.1
Subsystem: Tryptophan metabolism

1. Urease, EC 3.5.1.5
   2 H+ + H2O + Urea => CO2 + 2 Ammonium  (cytosol)
   Genes: WP_027675749.1 and WP_027675752.1 and WP_027675754.1
Subsystem: UREA CYCLE

1. Urea transport via ABC system (periplasm)
   ATP [cytosol] + H2O [cytosol] + Urea [periplasm] => ADP [cytosol] + H+ [cytosol] + Phosphate [cytosol] + Urea [cytosol]
   Genes: WP_027675757.1 and WP_027675759.1 and WP_027675760.1 and WP_027675761.1 and WP_027675762.1
Subsystem: Transport, ABC system